Organism: Comamonas piscis. Proteins placed by automatic annotation (unreviewed entries).

Other members. Genes: efp (HS961_09000, A0A7G5EG42)

Pathway: polypeptide chain elongation (protein biosynthesis) in Comamonas piscis.
